5-phospho-alpha-D-ribose 1-diphosphate biosynthesis in Rhinopithecus bieti

Class: Metabolic intermediate biosynthesis. Proteins placed by automatic annotation (unreviewed entries).

Sub-pathway: 5-phospho-alpha-D-ribose 1-diphosphate from D-ribose 5-phosphate (route I)
Step 1 of 1: ribose-phosphate diphosphokinase (EC 2.7.6.1). Genes: ENSRBIG00000035759.1 (A0A2K6LJH6)
  D-ribose 5-phosphate + ATP = 5-phospho-alpha-D-ribose 1-diphosphate + AMP + H(+) [RHEA:15609]

Not placed at a step:
Other members. Genes: ENSRBIG00000042088.1 (A0A2K6MMH9)
